Organism: Kiloniella spongiae. Proteins placed by automatic annotation (unreviewed entries).

Sub-pathway: L-serine from 3-phospho-D-glycerate
Step 1 of 3: phosphoglycerate dehydrogenase (EC 1.1.1.95). Genes: WH96_00690 (A0A0H2MHP3)
  (2R)-3-phosphoglycerate + NAD(+) = 3-phosphooxypyruvate + NADH + H(+) [RHEA:12641]
Step 2 of 3: phosphoserine transaminase (EC 2.6.1.52). Genes: WH96_00695 (A0A0H2MZL2)
  O-phospho-L-serine + 2-oxoglutarate = 3-phosphooxypyruvate + L-glutamate [RHEA:14329]
Step 3 of 3: phosphoserine phosphatase (EC 3.1.3.3). Genes: WH96_00435 (A0A0H2MIQ3)
  O-phospho-L-serine + H2O = L-serine + phosphate [RHEA:21208]
  O-phospho-D-serine + H2O = D-serine + phosphate [RHEA:24873]

Pathway: L-serine biosynthesis (amino-acid biosynthesis) in Kiloniella spongiae.
